Organism: Candidatus Rickettsiella viridis. Proteins placed by automatic annotation (unreviewed entries).

Member: aconitate hydratase (EC 4.2.1.3); 2-methylisocitrate dehydratase (EC 4.2.1.99). Genes: acnB (RVIR1_00090, A0A2Z5UUC5)
  citrate = D-threo-isocitrate [RHEA:10336]
  (2S,3R)-3-hydroxybutane-1,2,3-tricarboxylate = 2-methyl-cis-aconitate + H2O [RHEA:17941]

Pathway: propanoate degradation (organic acid metabolism) in Candidatus Rickettsiella viridis.
